Organism: Pseudoruegeria aquimaris. Proteins placed by automatic annotation (unreviewed entries).

Sub-pathway: betaine aldehyde from choline (cytochrome c reductase route)
Step 1 of 1: choline dehydrogenase (EC 1.1.99.1). Genes: betA (PSA7680_00498, A0A1Y5RHM3)
  choline + A = betaine aldehyde + AH2 [RHEA:17433]

Not placed at a step:
Other members. Genes: betI (PSA7680_00501, A0A1Y5RHN6)

Pathway: betaine biosynthesis via choline pathway (amine and polyamine biosynthesis) in Pseudoruegeria aquimaris.
